# Tropane, piperidine and pyridine alkaloid biosynthesis - Pyrus communis (pear)
KEGG pathway pcox00960
Organism: Pyrus communis (pear) (Eukaryotes > Plants > Eudicots > Rose family)
Derived from the reference map by orthology, which does not show that the pathway is active here.
Only part of this genome's gene assignments is listed here.
Class: Metabolism > Biosynthesis of other secondary metabolites

## Reactions
  L-Phenylalanine <=> Phenylpyruvate. L-Phenylalanine + 2-Oxoglutarate <=> Phenylpyruvate + L-Glutamate (R00694, EC 2.6.1.1, 2.6.1.5). Catalysed by aspartate aminotransferase, chloroplastic: ASP5 (137717455); tyrosine aminotransferase: TAT7 (137741411); aspartate aminotransferase, mitochondrial: 137707501; bifunctional aspartate aminotransferase and glutamate/aspartate-prephenate aminotransferase: 137720171.
